Butanoate metabolism - Mammaliicoccus stepanovicii
KEGG pathway sste00650
Organism: Mammaliicoccus stepanovicii (Prokaryotes > Bacteria > Bacilli > Mammaliicoccus)
The steps and any description are KEGG's general ones. This genome's genes are matched to them by orthology.
Class: Metabolism > Carbohydrate metabolism

## GABA (gamma-Aminobutyrate) shunt (module M00027, partly present)
1. L-Glutamate => 4-Aminobutanoate. Reaction R00261. No gene is listed for this step.
2. 4-Aminobutanoate <=> Succinate semialdehyde. 4-Aminobutanoate + 2-Oxoglutarate <=> Succinate semialdehyde + L-Glutamate (R01648, EC 2.6.1.19). Catalysed by 4-aminobutyrate aminotransferase / (S)-3-amino-2-methylpropionate transaminase / 5-aminovalerate transaminase: gabT (SAMEA4384403_2252).
3. Succinate semialdehyde => Succinate. Succinate semialdehyde + NAD+ + H2O <=> Succinate + NADH + H+ (R00713, EC 1.2.1.16). Catalysed by succinate-semialdehyde dehydrogenase / glutarate-semialdehyde dehydrogenase: gabD_1 (SAMEA4384403_0941), gabD_2 (SAMEA4384403_2250). Alternatively: Succinate semialdehyde + NADP+ + H2O <=> Succinate + NADPH + H+ (R00714, EC 1.2.1.16, 1.2.1.79). Catalysed by succinate-semialdehyde dehydrogenase / glutarate-semialdehyde dehydrogenase: gabD_1, gabD_2.

## Further reactions
  Succinate <=> Fumarate. Quinone + Succinate <=> Hydroquinone + Fumarate (R02164, EC 1.3.5.1). Catalysed by succinate dehydrogenase flavoprotein subunit: sdhA_2 (SAMEA4384403_1675); succinate dehydrogenase iron-sulfur subunit: sdhB_2 (SAMEA4384403_1674); succinate dehydrogenase cytochrome b subunit: sdhC (SAMEA4384403_1676).
  Pyruvate => Acetyl-CoA. Acetyl-CoA + Formate <=> CoA + Pyruvate (R00212, EC 2.3.1.54). Catalysed by formate C-acetyltransferase: pflB (SAMEA4384403_0066).
  Pyruvate => (S)-2-Acetolactate. (S)-2-Acetolactate + CO2 <=> 2 Pyruvate (R00226, EC 2.2.1.6). Catalysed by acetolactate synthase I/II/III large subunit: ilvB (SAMEA4384403_0701); acetolactate synthase I/III small subunit: ilvH (SAMEA4384403_0700).
  Pyruvate => Acetyl-CoA. 2 Reduced ferredoxin + Acetyl-CoA + CO2 + 2 H+ <=> 2 Oxidized ferredoxin + Pyruvate + CoA (R01196, EC 1.2.7.11). Catalysed by 2-oxoglutarate/2-oxoacid ferredoxin oxidoreductase subunit alpha: porA (SAMEA4384403_1510); 2-oxoglutarate/2-oxoacid ferredoxin oxidoreductase subunit beta: porB (SAMEA4384403_1509).
  Butanoyl-CoA <=> Butanoylphosphate. Butanoyl-CoA + Orthophosphate <=> CoA + Butanoylphosphate (R01174, EC 2.3.1.19). Catalysed by phosphate butyryltransferase: pta_1 (SAMEA4384403_1259).
  Butanoic acid <=> Butanoylphosphate. ATP + Butanoic acid <=> ADP + Butanoylphosphate (R01688, EC 2.7.2.7). Catalysed by butyrate kinase: buk (SAMEA4384403_1261).
  (S)-3-Hydroxybutanoyl-CoA <=> Acetoacetyl-CoA. (S)-3-Hydroxybutanoyl-CoA + NAD+ <=> Acetoacetyl-CoA + NADH + H+ (R01975, EC 1.1.1.35). Catalysed by 3-hydroxyacyl-CoA dehydrogenase: SAMEA4384403_0205.
